RNA polymerase - Cryptococcus decagattii
KEGG pathway cdec03020
Organism: Cryptococcus decagattii (Eukaryotes > Fungi > Basidiomycetes > Tremellomycetes)
Projected from a reference pathway through KEGG orthologs, so not all of it need apply to this organism.
Class: Genetic Information Processing > Transcription

## Genes
IAS62_000346 (89987122): DNA-directed RNA polymerase I subunit RPA1 [K02999; EC 2.7.7.6]
IAS62_001238 (89988013): DNA-directed RNA polymerase I subunit RPA12 [K03000]
IAS62_004133 (89990905): DNA-directed RNA polymerase I subunit RPA2 [K03002; EC 2.7.7.6]
IAS62_004864 (89991635): DNA-directed RNA polymerase I subunit RPA43 [K03004]
IAS62_003188 (89989961): DNA-directed RNA polymerase I subunit RPA49 [K03005]
IAS62_004359 (89991131): DNA-directed RNA polymerase II subunit RPB1 [K03006; EC 2.7.7.6]
IAS62_003117 (89989890): DNA-directed RNA polymerases I, II, and III subunit RPABC5 [K03007]
IAS62_003286 (89990059): DNA-directed RNA polymerase II subunit RPB11 [K03008]
IAS62_000181 (89986957): DNA-directed RNA polymerases I, II, and III subunit RPABC4 [K03009]
IAS62_000301 (89987077): DNA-directed RNA polymerase II subunit RPB2 [K03010; EC 2.7.7.6]
IAS62_005168 (89991938): DNA-directed RNA polymerase II subunit RPB4 [K03012]
IAS62_001638 (89988412): DNA-directed RNA polymerases I, II, and III subunit RPABC1 [K03013]
IAS62_006027 (89992796): DNA-directed RNA polymerases I, II, and III subunit RPABC2 [K03014]
IAS62_000171 (89986947): DNA-directed RNA polymerase II subunit RPB7 [K03015]
IAS62_002522 (89989295): DNA-directed RNA polymerases I, II, and III subunit RPABC3 [K03016]
IAS62_003767 (89990539): DNA-directed RNA polymerase III subunit RPC1 [K03018; EC 2.7.7.6]
IAS62_002629 (89989402): DNA-directed RNA polymerase III subunit RPC11 [K03019]
IAS62_003190 (89989963): DNA-directed RNA polymerases I and III subunit RPAC2 [K03020]
IAS62_006157 (89992926): DNA-directed RNA polymerase III subunit RPC2 [K03021; EC 2.7.7.6]
IAS62_005239 (89992009): DNA-directed RNA polymerase III subunit RPC8 [K03022]
IAS62_004218 (89990990): DNA-directed RNA polymerase III subunit RPC3 [K03023]
IAS62_000652 (89987428): DNA-directed RNA polymerase III subunit RPC7 [K03024]
IAS62_004099 (89990871): DNA-directed RNA polymerase III subunit RPC6 [K03025]
IAS62_004692 (89991464): DNA-directed RNA polymerase III subunit RPC4 [K03026]
IAS62_000358 (89987134): DNA-directed RNA polymerases I and III subunit RPAC1 [K03027]
IAS62_001818 (89988592): DNA-directed RNA polymerase III subunit RPC5 [K14721]
